Organism: Eubacterium coprostanoligenes. Proteins placed by automatic annotation (unreviewed entries).

Member: aldose 1-epimerase (EC 5.1.3.3). Genes: SAMN02745114_01111 (A0A1T4M4S8)
  alpha-D-glucose = beta-D-glucose [RHEA:10264]

Pathway: hexose metabolism (carbohydrate metabolism) in Eubacterium coprostanoligenes.
